PlantSEED subsystem: Cuticular wax

Organism: Cucumis sativus. PlantSEED functional roles with their genes and reactions; genes were assigned by protein similarity to curated Arabidopsis enzymes.

Long chain fatty acyl-CoA reductase [alcohol-forming] (EC 1.2.1.n2)
  genes: Cucsa.357540.1, Cucsa.385200.1, Cucsa.385170.1, Cucsa.200140.1, Cucsa.385180.1, Cucsa.200150.1, Cucsa.385190.1
  2 NADPH + 2 H+ + VERY-LONG-CHAIN-FATTY-ACYL-COA <=> 2 NADP + CoA + Very-Long-Chain-Alcohols
Fatty aldehyde decarbonylase (EC 4.1.99.-)
  genes: Cucsa.257040.1, Cucsa.257050.1, Cucsa.362410.1, Cucsa.257060.1
  Very-Long-Chain-Aldehydes <=> CO + Alkanes
Diacylglycerol O-acyltransferase (EC 2.3.1.20)
  genes: Cucsa.117120.1, Cucsa.323290.1
  Butyryl-CoA + 1,2-dibutyrin <=> CoA + Tributyrin

Class: Lipids

MetaCyc pathways covered: cuticular wax biosynthesis